Nucleotide metabolism > pyrimidines > de novo biosynthesis > carbamoyl phosphate synthetase heterodimer > large subunit
Oryza sativa Kitaake, MapMan bin assignment (PLAZA 5.0)

Identifier: 6.2.1.1.1
Parent bin: Nucleotide metabolism > pyrimidines > de novo biosynthesis > carbamoyl phosphate synthetase heterodimer

Genes assigned to this bin (1):
- OsKitaake01g214200
